# Glycerophospholipid metabolism - Caenibius sp. WL
KEGG pathway caen00564
Organism: Caenibius sp. WL (Prokaryotes > Bacteria > Alphaproteobacteria > Caenibius)
Derived from the reference map by orthology, which does not show that the pathway is active here.
Only part of this genome's gene assignments is listed here.
Class: Metabolism > Lipid metabolism

Phosphatidylethanolamine (PE) biosynthesis, PA => PS => PE (module M00093, partly present):
(1) Phosphatidate => CDP-diacylglycerol. Reaction R01799.
(2) CDP-diacylglycerol => Phosphatidylserine. CDP-diacylglycerol + L-Serine <=> CMP + Phosphatidylserine (R01800, EC 2.7.8.8). Catalysed by CDP-diacylglycerol---serine O-phosphatidyltransferase: K5X80_11775.
(3) Phosphatidylserine => Phosphatidylethanolamine. Phosphatidylserine <=> Phosphatidylethanolamine + CO2 (R02055, EC 4.1.1.65). Catalysed by phosphatidylserine decarboxylase: K5X80_11780.

Further reactions:
* sn-Glycerol 3-phosphate <=> Glycerone phosphate. sn-Glycerol 3-phosphate + NAD+ <=> Glycerone phosphate + NADH + H+ (R00842, EC 1.1.1.94). Catalysed by glycerol-3-phosphate dehydrogenase (NAD(P)+): K5X80_12335.
* sn-Glycerol 3-phosphate <=> Glycerone phosphate. sn-Glycerol 3-phosphate + NADP+ <=> Glycerone phosphate + NADPH + H+ (R00844, EC 1.1.1.94). Catalysed by glycerol-3-phosphate dehydrogenase (NAD(P)+): K5X80_12335.
* sn-Glycerol 3-phosphate <=> Glycerone phosphate. sn-Glycerol 3-phosphate + FAD <=> Glycerone phosphate + FADH2 (R00848, EC 1.1.5.3). Catalysed by glycerol-3-phosphate dehydrogenase: K5X80_03470.
* sn-Glycerol 3-phosphate => 1-Acyl-sn-glycerol 3-phosphate. Acyl phosphate + sn-Glycerol 3-phosphate <=> 1-Acyl-sn-glycerol 3-phosphate + Orthophosphate (R12241, EC 2.3.1.275). Catalysed by acyl phosphate:glycerol-3-phosphate acyltransferase: plsY (K5X80_11505).
* CDP-diacylglycerol => Phosphatidylglycerophosphate. CDP-diacylglycerol + sn-Glycerol 3-phosphate <=> CMP + Phosphatidylglycerophosphate (R01801, EC 2.7.8.5). Catalysed by CDP-diacylglycerol---glycerol-3-phosphate 3-phosphatidyltransferase: pgsA (K5X80_11615).
* Phosphatidylglycerol => Cardiolipin. 2 Phosphatidylglycerol <=> Cardiolipin + Glycerol (R07390, EC 2.7.8.-). Catalysed by cardiolipin synthase A/B: cls (K5X80_06830).
